Pentose phosphate pathway in Micromonas commoda

Class: Carbohydrate degradation. Proteins placed by automatic annotation (unreviewed entries).

Sub-pathway: D-ribose 5-phosphate from D-ribulose 5-phosphate (non-oxidative stage)
Step 1 of 1: ribose-5-phosphate isomerase (EC 5.3.1.6). Genes: RPIA_1 (MICPUN_97166, C1E203), RPIA_2 (MICPUN_100773, C1E7C6)
  aldehydo-D-ribose 5-phosphate = D-ribulose 5-phosphate [RHEA:14657]

Sub-pathway: D-ribulose 5-phosphate from D-glucose 6-phosphate (oxidative stage)
Step 1 of 3: glucose-6-phosphate dehydrogenase (NADP(+)) (EC 1.1.1.49); glucose-6-phosphate dehydrogenase [NAD(P)(+)] (EC 1.1.1.363). Genes: MICPUN_78783 (C1E0H9), MICPUN_86118 (C1EE09), G6PDH (MICPUN_104959, C1FH53)
  D-glucose 6-phosphate + NADP(+) = 6-phospho-D-glucono-1,5-lactone + NADPH + H(+) [RHEA:15841]
Step 2 of 3: 6-phosphogluconolactonase (EC 3.1.1.31). Genes: MICPUN_63929 (C1EGM8), MICPUN_84618 (C1FFY3)
  6-phospho-D-glucono-1,5-lactone + H2O = 6-phospho-D-gluconate + H(+) [RHEA:12556]
Step 3 of 3: phosphogluconate dehydrogenase (NADP(+)-dependent, decarboxylating) (EC 1.1.1.44). Genes: MICPUN_94461 (C1E804)
  6-phospho-D-gluconate + NADP(+) = D-ribulose 5-phosphate + CO2 + NADPH [RHEA:10116]
